Nitrogen metabolism in Streptomyces collinus Tu 365
Subsystem of EMBL GEMs Streptomyces collinus Tu 365, a genome-scale metabolic model of Streptomyces collinus Tu 365. It holds 6 reactions and 6 genes.
The model file names no subsystems; reactions are grouped by the subsystem or pathway that their identifiers have in BiGG, VMH, KEGG or MetaCyc, so a group may be only a fragment of its pathway.

- Allantoin + H2O => Allantoate + H+ in the cytosol. Allantoinase (EC 3.5.2.5), encoded by WP_020940662.1 or WP_020943074.1.
- CO2 + 5,10-Methylenetetrahydrofolate + NADH + Ammonium => Glycine + NAD+ + 5,6,7,8-Tetrahydrofolate in the cytosol. GLYCL 2 (EC 2.1.2.10), encoded by WP_020942361.1.
- CO2 + H2O <=> Carbonic acid in the cytosol. Carboxylic acid dissociation, encoded by WP_020941355.1 or WP_020942891.1.
- NADH + 2 Nitric oxide + 2 O2 => H+ + NAD+ + 2 Nitrate in the cytosol. Nitric oxide dioxygenase (EC 1.14.12.17), encoded by WP_020939653.1.
- NADPH + 2 Nitric oxide + 2 O2 => H+ + NADP+ + 2 Nitrate in the cytosol. Nitric oxide dioxygenase (EC 1.14.12.17), encoded by WP_020939653.1.
- 2 H+ + H2O + (-)-Ureidoglycolate => CO2 + Glyoxylate + 2 Ammonium in the cytosol. Ureidoglycolate hydrolase (EC 3.5.3.19), no gene assigned.

Genes: WP_020940662.1, WP_020943074.1, WP_020942361.1, WP_020941355.1, WP_020942891.1, WP_020939653.1